Predicted complex CD96-G6PD-GBE1
Organism: Homo sapiens
Complex Portal accession: CPX-15904

Components:
1. G6PD (Glucose-6-phosphate 1-dehydrogenase, UniProt P11413)
2. CD96 (T-cell surface protein tactile, UniProt P40200)
3. GBE1 (1,4-alpha-glucan-branching enzyme, UniProt Q04446)

hu.MAP: huMAP3_11694.1
Evidence: machine learning method evidence used in automatic assertion (ECO:0008004)